Purine nucleoside salvage in Cepphus grylle

Class: Purine metabolism. Proteins placed by automatic annotation (unreviewed entries).

Member: purine-nucleoside phosphorylase (EC 2.4.2.1). Genes: Pnp_0 (CEPGRY_R02952, A0A7L3SCJ6)
  guanosine + phosphate = alpha-D-ribose 1-phosphate + guanine [RHEA:13233]
  inosine + phosphate = alpha-D-ribose 1-phosphate + hypoxanthine [RHEA:27646]
  2'-deoxyguanosine + phosphate = 2-deoxy-alpha-D-ribose 1-phosphate + guanine [RHEA:27738]
  2'-deoxyinosine + phosphate = 2-deoxy-alpha-D-ribose 1-phosphate + hypoxanthine [RHEA:27750]
